Organism: Nocardia mexicana. Proteins placed by automatic annotation (unreviewed entries).

Sub-pathway: sulfite from sulfate
Step 1 of 3: sulfate adenylyltransferase (EC 2.7.7.4); adenylyl-sulfate kinase (EC 2.7.1.25). Genes: cysC (DFR68_106351, A0A370H1S4)
  sulfate + ATP + H(+) = adenosine 5'-phosphosulfate + diphosphate [RHEA:18133]
  adenosine 5'-phosphosulfate + ATP = 3'-phosphoadenylyl sulfate + ADP + H(+) [RHEA:24152]

Pathway: hydrogen sulfide biosynthesis (sulfur metabolism) in Nocardia mexicana.
